Lipid IV(A) biosynthesis in Collimonas fungivorans Ter331

Class: Glycolipid biosynthesis. Proteins placed by automatic annotation (unreviewed entries).

Sub-pathway: lipid IV(A) from (3R)-3-hydroxytetradecanoyl-[acyl-carrier-protein] and UDP-N-acetyl-alpha-D-glucosamine
Step 1 of 6: acyl-[acyl-carrier-protein]--UDP-N-acetylglucosamine O-acyltransferase (EC 2.3.1.129). Genes: lpxA (CFU_1343, G0AB50)
  a (3R)-hydroxyacyl-[ACP] + UDP-N-acetyl-alpha-D-glucosamine = a UDP-3-O-[(3R)-3-hydroxyacyl]-N-acetyl-alpha-D-glucosamine + holo-[ACP] [RHEA:67812]
Step 2 of 6: UDP-3-O-acyl-N-acetylglucosamine deacetylase (EC 3.5.1.108). Genes: lpxC (CFU_3934, G0ADY4)
  a UDP-3-O-[(3R)-3-hydroxyacyl]-N-acetyl-alpha-D-glucosamine + H2O = a UDP-3-O-[(3R)-3-hydroxyacyl]-alpha-D-glucosamine + acetate [RHEA:67816]
Step 4 of 6: UDP-2,3-diacylglucosamine diphosphatase (EC 3.6.1.54). Genes: lpxH (CFU_2343, G0A964)
  UDP-2-N,3-O-bis[(3R)-3-hydroxytetradecanoyl]-alpha-D-glucosamine + H2O = 2-N,3-O-bis[(3R)-3-hydroxytetradecanoyl]-alpha-D-glucosaminyl 1-phosphate + UMP + 2 H(+) [RHEA:25213]
Step 6 of 6: tetraacyldisaccharide 4'-kinase (EC 2.7.1.130). Genes: lpxK (CFU_1220, G0AJB8)
  a lipid A disaccharide + ATP = a lipid IVA + ADP + H(+) [RHEA:67840]
